Organism: Rhodobaca barguzinensis alga05, genome GCF_001870665.2 (Alphaproteobacteria); 12 of 16 orthologous groups of one pathway present.

- RsmA, 16S rRNA A1518 and A1519 N6-dimethyltransferase RsmA/KsgA/DIM1 (COG0030; EC 2.1.1.182): BG454_RS10960 (WP_071480785.1, 280 aa)
  adenosine(1518)/adenosine(1519) in 16S rRNA + 4 S-adenosyl-L-methionine = N(6)-dimethyladenosine(1518)/N(6)-dimethyladenosine(1519) in 16S rRNA + 4 S-adenosyl-L-homocysteine + 4 H(+)
- RsmB, 16S rRNA C967 or C1407 C5-methylase, RsmB/RsmF family (COG0144; EC 2.1.1.176): BG454_RS04055 (WP_071479377.1, 424 aa), BG454_RS08810 (WP_071480455.1, 385 aa)
  cytidine(967) in 16S rRNA + S-adenosyl-L-methionine = 5-methylcytidine(967) in 16S rRNA + S-adenosyl-L-homocysteine + H(+)
- RsmC, 16S rRNA G1207 or 23S rRNA G1835 methylase RsmC/RlmG (COG2813; EC 2.1.1.172;EC 2.1.1.174): BG454_RS03170 (WP_071479725.1, 349 aa)
  guanosine(1207) in 16S rRNA + S-adenosyl-L-methionine = N(2)-methylguanosine(1207) in 16S rRNA + S-adenosyl-L-homocysteine + H(+); guanosine(1835) in 23S rRNA + S-adenosyl-L-methionine = N(2)-methylguanosine(1835) in 23S rRNA + S-adenosyl-L-homocysteine + H(+)
- RsmD, 16S rRNA G966 N2-methylase RsmD (COG0742; EC 2.1.1.171): BG454_RS06115 (WP_071479031.1, 189 aa)
  guanosine(966) in 16S rRNA + S-adenosyl-L-methionine = N(2)-methylguanosine(966) in 16S rRNA + S-adenosyl-L-homocysteine + H(+)
- RsmE, 16S rRNA U1498 N3-methylase RsmE (COG1385; EC 2.1.1.193): BG454_RS04380 (WP_100319237.1, 240 aa)
  uridine(1498) in 16S rRNA + S-adenosyl-L-methionine = N(3)-methyluridine(1498) in 16S rRNA + S-adenosyl-L-homocysteine + H(+)
- RsmG, 16S rRNA G527 N7-methylase RsmG (COG0357; EC 2.1.1.170): BG454_RS01690 (WP_071479963.1, 205 aa)
  guanosine(527) in 16S rRNA + S-adenosyl-L-methionine = N(7)-methylguanosine(527) in 16S rRNA + S-adenosyl-L-homocysteine
- RmsH, 16S rRNA C1402 N4-methylase RsmH (COG0275; EC 2.1.1.199): BG454_RS13800 (WP_071481245.1, 330 aa)
  cytidine(1402) in 16S rRNA + S-adenosyl-L-methionine = N(4)-methylcytidine(1402) in 16S rRNA + S-adenosyl-L-homocysteine + H(+)
- RsmI, 16S rRNA C1402 (ribose-2'-O) methylase RsmI (COG0313; EC 2.1.1.198): BG454_RS11635 (WP_071482147.1, 289 aa)
  cytidine(1402) in 16S rRNA + S-adenosyl-L-methionine = 2'-O-methylcytidine(1402) in 16S rRNA + S-adenosyl-L-homocysteine + H(+)
- RimM, 16S rRNA maturation factor RimM (COG0806): BG454_RS07895 (WP_071480308.1, 169 aa)
- RsuA, 16S rRNA U516 or 23S rRNA U2605 pseudouridylate synthase RsuA (COG1187; EC 5.4.99.19): BG454_RS11460 (WP_084634905.1, 300 aa)
  uridine(516) in 16S rRNA = pseudouridine(516) in 16S rRNA
- YbeY, 16S rRNA maturation RNase YbeY (COG0319): BG454_RS14505 (WP_184409729.1, 184 aa)
- RlmE, 16S rRNA U1369 methylase RlmE/FtsJ (COG0293): BG454_RS09210 (WP_071480509.1, 241 aa)
Not found in this genome: IMP4 (COG2136), Nop10 (COG2260), Tsr3 (COG2042), GAR1 (COG3277)

Pathway or system: 16S rRNA modification.
